Biotin metabolism - Lactobacillus xylocopicola
KEGG pathway lxo00780
Organism: Lactobacillus xylocopicola (Prokaryotes > Bacteria > Bacilli > Lactobacillus)
Projected from a reference pathway through KEGG orthologs, so not all of it need apply to this organism.
Class: Metabolism > Metabolism of cofactors and vitamins

[Reactions]
- 3-Ketoglutaryl-[acp] methyl ester => 3-Hydroxyglutaryl-[acp] methyl ester. 3-Ketoglutaryl-[acp] methyl ester + NADPH + H+ <=> 3-Hydroxyglutaryl-[acp] methyl ester + NADP+ (R10116, EC 1.1.1.100). Catalysed by 3-oxoacyl-[acyl-carrier protein] reductase: fabG (KIM322_04890).
- 3-Ketopimeloyl-[acp] methyl ester => 3-Hydroxypimeloyl-[acp] methyl ester. 3-Ketopimeloyl-[acp] methyl ester + NADPH + H+ <=> 3-Hydroxypimeloyl-[acp] methyl ester + NADP+ (R10120, EC 1.1.1.100). Catalysed by 3-oxoacyl-[acyl-carrier protein] reductase: fabG.
